COL1A1
Organism: Bos taurus
Protein name: Collagen alpha-1(I) chain

Receptors in cell-cell communication lists:
CD44 (CD44 antigen): listed by ConnectomeDB2025; inferred from the human pair; PMID 1730778
DDR1: listed by ConnectomeDB2025; inferred from the human pair; PMID 16440311, 9659899, 9659900
DDR2: listed by ConnectomeDB2025; inferred from the human pair; PMID 12611880, 9659899, 9659900
ITGA1: listed by ConnectomeDB2025; inferred from the human pair; PMID 16043429
ITGA11: listed by ConnectomeDB2025; inferred from the human pair; PMID 10464311
ITGA2 (Integrin alpha-2 (Fragment)): listed by ConnectomeDB2025; inferred from the human pair; PMID 16043429, 33026975, 7688313
ITGAV (Integrin alpha-V): listed by ConnectomeDB2025; inferred from the human pair; PMID 1693626
ITGB1 (Integrin beta-1): listed by ConnectomeDB2025; inferred from the human pair; PMID 10464311, 31987794
LAIR1: listed by ConnectomeDB2025; inferred from the human pair; PMID 16754721
OSCAR: listed by ConnectomeDB2025; inferred from the human pair; PMID 21841309